Tetrahydrofolate interconversion in Sphingobacterium siyangense

Class: One-carbon metabolism. Proteins placed by automatic annotation (unreviewed entries).

Member: glycine hydroxymethyltransferase (EC 2.1.2.1). Genes: glyA (BCY89_24520, A0A420G366)
  (6R)-5,10-methylene-5,6,7,8-tetrahydrofolate + glycine + H2O = (6S)-5,6,7,8-tetrahydrofolate + L-serine [RHEA:15481]
Member: methylenetetrahydrofolate reductase (NADH) (EC 1.5.1.54); methylenetetrahydrofolate reductase [NAD(P)H] (EC 1.5.1.20). Genes: BCY89_10625 (A0A420FMB5)
  (6S)-5-methyl-5,6,7,8-tetrahydrofolate + NAD(+) = (6R)-5,10-methylene-5,6,7,8-tetrahydrofolate + NADH + H(+) [RHEA:19821]
Member: methenyltetrahydrofolate cyclohydrolase (EC 3.5.4.9); methylenetetrahydrofolate dehydrogenase (NADP(+)) (EC 1.5.1.5). Genes: folD (BCY89_23365, A0A420G4Z9)
  (6R)-5,10-methenyltetrahydrofolate + H2O = (6R)-10-formyltetrahydrofolate + H(+) [RHEA:23700]
  (6R)-5,10-methylene-5,6,7,8-tetrahydrofolate + NADP(+) = (6R)-5,10-methenyltetrahydrofolate + NADPH [RHEA:22812]
